L-asparagine biosynthesis in Chionis minor

Class: Amino-acid biosynthesis. Proteins placed by automatic annotation (unreviewed entries).

Sub-pathway: L-asparagine from L-aspartate (L-Gln route)
Step 1 of 1: asparagine synthase (glutamine-hydrolyzing) (EC 6.3.5.4). Genes: Asns (CHIMIN_R14198, A0A7K7FX63)
  L-aspartate + L-glutamine + ATP + H2O = L-asparagine + L-glutamate + AMP + diphosphate + H(+) [RHEA:12228]
